LPS O-antigen biosynthesis in Aquipseudomonas campi

Class: Bacterial outer membrane biogenesis. Proteins placed by automatic annotation (unreviewed entries).

Member: dTDP-4-dehydrorhamnose reductase (EC 1.1.1.133). Genes: rfbD (HNE05_19440, A0A6M8FGQ8), HNE05_00595 (A0A6M8FXG9)
  dTDP-beta-L-rhamnose + NADP(+) = dTDP-4-dehydro-beta-L-rhamnose + NADPH + H(+) [RHEA:21796]
